Nucleotide interconversion in Bacteroides acidifaciens ERR2221208
Subsystem of AGORA2 Bacteroides acidifaciens ERR2221208, a genome-scale metabolic model of Bacteroides acidifaciens ERR2221208, version 2.01. It holds 52 reactions and 28 genes.

- AMP + ATP <-> 2 ADP in the cytosol. Adenylate Kinase (EC 2.7.4.3), encoded by ERR2221208.contigs.RAST.CDS.3071. Rhea 12976; KEGG R00127; MetaNetX MNXR95450.
- AMP + triphosphate(5-) <-> ADP + Diphosphate in the cytosol. adenylate kinase (Inorganic triphosphate) (EC 2.7.4.3), encoded by ERR2221208.contigs.RAST.CDS.3071. MetaNetX MNXR480.
- ATP -> 3,5-cyclic AMP(1-) + Diphosphate in the cytosol. Adenylate Cyclase (EC 4.6.1.1), encoded by ERR2221208.contigs.RAST.CDS.3668 or ERR2221208.contigs.RAST.CDS.3668. Rhea 15392; KEGG R00089; MetaNetX MNXR95444.
- ADPribose + H2O -> AMP + 2 H+ + alpha-D-Ribose 5-phosphate in the cytosol. ADPribose Diphosphatase (EC 3.6.1.13), encoded by ERR2221208.contigs.RAST.CDS.998. MetaNetX MNXR95480.
- L-aspartate + GTP + IMP -> N6-(1,2-Dicarboxyethyl)-AMP + GDP + 2 H+ + phosphate in the cytosol. Adenylosuccinate Synthase (EC 6.3.4.4), encoded by ERR2221208.contigs.RAST.CDS.1214. Rhea 15756; KEGG R01135; MetaNetX MNXR95495.
- AMP + H2O -> Adenine + alpha-D-Ribose 5-phosphate in the cytosol. AMP nucleosidase (EC 3.2.2.4), encoded by ERR2221208.contigs.RAST.CDS.801. MetaNetX MNXR68363.
- Adenosine + phosphate <-> Adenine + alpha-D-Ribose 1-phosphate in the cytosol. Purine-Nucleoside Phosphorylase (Adenosine) (EC 2.4.2.1), encoded by ERR2221208.contigs.RAST.CDS.2163 or ERR2221208.contigs.RAST.CDS.1352. Rhea 27645; KEGG R01561; MetaNetX MNXR103343.
- phosphate + xanthosine <-> alpha-D-Ribose 1-phosphate + Xanthine in the cytosol. Purine-Nucleoside Phosphorylase (Xanthosine) (EC 2.4.2.-, 2.4.2.1), encoded by ERR2221208.contigs.RAST.CDS.1352 or ERR2221208.contigs.RAST.CDS.2163. Rhea 27641; KEGG R02297; MetaNetX MNXR103349.
- H2O + adenosine 3,5-bismonophosphate(4-) -> AMP + phosphate in the cytosol. 3, 5-Bisphosphate Nucleotidase (EC 3.1.3.7, 3.1.3.97), encoded by ERR2221208.contigs.RAST.CDS.2810. Rhea 10043; KEGG R00188; MetaNetX MNXR96321.
- ATP + Cytidine -> ADP + CMP + H+ in the cytosol. ATPcytidine 5-Phosphotransferase (EC 2.7.1.213, 2.7.1.48), encoded by ERR2221208.contigs.RAST.CDS.3966 or ERR2221208.contigs.RAST.CDS.3181. Rhea 24677; KEGG R00513; MetaNetX MNXR97041.
- Cytidine + GTP -> CMP + GDP + H+ in the cytosol. cytidine kinase (GTP) (EC 2.7.1.213, 2.7.1.48), encoded by ERR2221208.contigs.RAST.CDS.3966 or ERR2221208.contigs.RAST.CDS.3181. Rhea 28165; KEGG R00517; MetaNetX MNXR97042.
- ATP + CMP <-> ADP + CDP in the cytosol. Cytidylate Kinase (CMP) (EC 2.7.4.14, 2.7.4.25), encoded by ERR2221208.contigs.RAST.CDS.2325 or ERR2221208.contigs.RAST.CDS.1647. Rhea 11603; KEGG R00512; MetaNetX MNXR97047.
- ATP + CDP <-> ADP + CTP in the cytosol. Nucleoside-Diphosphate Kinase (ATP:CDP) (EC 2.7.4.6), encoded by ERR2221208.contigs.RAST.CDS.3848. Rhea 25240; KEGG R00570; MetaNetX MNXR101936.
- CTP + Reduced thioredoxin -> dCTP + H2O + Oxidized thioredoxin in the cytosol. ribonucleoside-triphosphate reductase (CTP) (EC 1.17.4.2), encoded by ERR2221208.contigs.RAST.CDS.2003. KEGG R02022; MetaNetX MNXR104076.
- ATP + dCDP <-> ADP + dCTP in the cytosol. Nucleoside-Diphosphate Kinase (ATP:dCDP) (EC 2.7.4.6), encoded by ERR2221208.contigs.RAST.CDS.3848. Rhea 27681; KEGG R02326; MetaNetX MNXR101939.
- ATP + dCMP <-> ADP + dCDP in the cytosol. Cytidylate Kinase (dCMP) (EC 2.7.4.13, 2.7.4.14, 2.7.4.25), encoded by ERR2221208.contigs.RAST.CDS.2325 or ERR2221208.contigs.RAST.CDS.1647. Rhea 25097; KEGG R01665; MetaNetX MNXR97053.
- ATP + dGMP <-> ADP + dGDP in the cytosol. Deoxyguanylate Kinase (dGMP:ATP) (EC 2.7.4.12, 2.7.4.13, 2.7.4.8), encoded by ERR2221208.contigs.RAST.CDS.1993. Rhea 12700; KEGG R02090; MetaNetX MNXR97320.
- ATP + dGDP <-> ADP + dGTP in the cytosol. Nucleoside-Diphosphate Kinase (ATP:dGDP) (EC 2.7.4.6), encoded by ERR2221208.contigs.RAST.CDS.3848. Rhea 27693; KEGG R01857; MetaNetX MNXR96118.
- ATP + Deoxyuridine -> ADP + dUMP + H+ in the cytosol. Deoxyuridine Kinase (ATP:Deoxyuridine) (EC 2.7.1.145, 2.7.1.21), encoded by ERR2221208.contigs.RAST.CDS.1383. Rhea 28209; KEGG R02099; MetaNetX MNXR97817.
- dUMP + 5,10-Methylenetetrahydrofolate -> 7,8-Dihydrofolate + dTMP in the cytosol. Thymidylate Synthase (EC 2.1.1.45), encoded by ERR2221208.contigs.RAST.CDS.2312. KEGG R02101; MetaNetX MNXR104889.
- ATP + dTMP -> ADP + dTDP in the cytosol. DTMP Kinase (EC 2.7.4.12, 2.7.4.13, 2.7.4.9), no gene assigned. Rhea 13520; KEGG R02094; MetaNetX MNXR97804.
- ATP + dTDP <-> ADP + dTTP in the cytosol. Nucleoside-Diphosphate Kinase (ATP:dTDP) (EC 2.7.4.6), encoded by ERR2221208.contigs.RAST.CDS.3848. Rhea 27685; KEGG R02093; MetaNetX MNXR101937.
- Deoxyuridine + phosphate <-> 2-Deoxy-D-ribose 1-phosphate + uracil in the cytosol. Deoxyuridine Phosphorylase (EC 2.4.2.1, 2.4.2.2, 2.4.2.3, 2.4.2.4), encoded by ERR2221208.contigs.RAST.CDS.1352 or ERR2221208.contigs.RAST.CDS.2163. Rhea 22827; KEGG R02484; MetaNetX MNXR97818.
- H2O + IMP + NAD+ -> H+ + NADH + Xanthosine 5-phosphate in the cytosol. IMP Dehydrogenase (EC 1.1.1.205), encoded by ERR2221208.contigs.RAST.CDS.393. Rhea 11711; KEGG R01130; MetaNetX MNXR100830.
- ATP + L-glutamine + H2O + Xanthosine 5-phosphate -> AMP + L-glutamate + GMP + 2 H+ + Diphosphate in the cytosol. GMP Synthase (EC 6.3.5.2), encoded by ERR2221208.contigs.RAST.CDS.1414 or ERR2221208.contigs.RAST.CDS.1843. Rhea 11683; KEGG R01231; MetaNetX MNXR100384.
- ATP + GMP <-> ADP + GDP in the cytosol. Guanylate Kinase (GMP:ATP) (EC 2.7.4.8), encoded by ERR2221208.contigs.RAST.CDS.1993. Rhea 20783; KEGG R00332; MetaNetX MNXR100144.
- dATP + GMP <-> dADP + GDP in the cytosol. guanylate kinase (GMPdATP) (EC 2.7.4.8), encoded by ERR2221208.contigs.RAST.CDS.1993. MetaNetX MNXR69139.
- ATP + dADP <-> ADP + dATP in the cytosol. Nucleoside-Diphosphate Kinase (ATP:dADP) (EC 2.7.4.6), encoded by ERR2221208.contigs.RAST.CDS.3848. Rhea 27677; KEGG R01137; MetaNetX MNXR101940.
- ATP + dAMP(2-) <-> ADP + dADP in the cytosol. ATP:AMP Phosphotransferase Ec:2.7.4.11, encoded by ERR2221208.contigs.RAST.CDS.3071. MetaNetX MNXR68634.
- GMP + H2O -> Guanosine + phosphate in the cytosol. 5-Nucleotidase (GMP) (EC 3.1.3.5), encoded by ERR2221208.contigs.RAST.CDS.666 or ERR2221208.contigs.RAST.CDS.665. Rhea 27717; KEGG R01227; MetaNetX MNXR100381.
- Guanosine + H2O -> Guanine + D-ribose in the cytosol. Guanosine ribohydrolase (EC 3.2.2.1), encoded by ERR2221208.contigs.RAST.CDS.3483. MetaNetX MNXR69180.
- H2O + Xanthosine 5-phosphate -> phosphate + xanthosine in the cytosol. 5-Nucleotidase (XMP) (EC 3.1.3.5), encoded by ERR2221208.contigs.RAST.CDS.666 or ERR2221208.contigs.RAST.CDS.665. Rhea 28533; KEGG R02719; MetaNetX MNXR102029.
- H2O + xanthosine -> D-ribose + Xanthine in the cytosol. Xanthosine hydrolase (EC 3.2.2.8), encoded by ERR2221208.contigs.RAST.CDS.3483. MetaNetX MNXR70077.
- H2O + Inosine -> Hypoxanthine + D-ribose in the cytosol. Inosine hydrolase (EC 3.2.2.8), encoded by ERR2221208.contigs.RAST.CDS.3483. MetaNetX MNXR69281.
- ATP + GDP <-> ADP + GTP in the cytosol. Nucleoside-Diphosphate Kinase (ATP:GDP) (EC 2.7.4.6), encoded by ERR2221208.contigs.RAST.CDS.3848. Rhea 27689; KEGG R00330; MetaNetX MNXR96119.
- ATP + UDP <-> ADP + UTP in the cytosol. Nucleoside-Diphosphate Kinase (ATP:UDP) (EC 2.7.4.6), encoded by ERR2221208.contigs.RAST.CDS.3848. Rhea 25101; KEGG R00156; MetaNetX MNXR101935.
- ATP + Ammonium + UTP -> ADP + CTP + 2 H+ + phosphate in the cytosol. CTP Synthase (NH3) (EC 6.3.4.2), encoded by ERR2221208.contigs.RAST.CDS.2011. Rhea 16600; KEGG R00571; MetaNetX MNXR96944.
- Cytidine + UTP -> CMP + H+ + UDP in the cytosol. UTPcytidine 5-phosphotransferase (EC 2.7.1.48), encoded by ERR2221208.contigs.RAST.CDS.3966 or ERR2221208.contigs.RAST.CDS.3181. MetaNetX MNXR73672.
- Reduced thioredoxin + UTP -> dUTP + H2O + Oxidized thioredoxin in the cytosol. ribonucleoside-triphosphate reductase (UTP) (EC 1.17.4.2), encoded by ERR2221208.contigs.RAST.CDS.2003. KEGG R02023; MetaNetX MNXR104079.
- ATP + dUDP <-> ADP + dUTP in the cytosol. Nucleoside-Diphosphate Kinase (ATP:dUDP) (EC 2.7.4.6), encoded by ERR2221208.contigs.RAST.CDS.3848. Rhea 28585; KEGG R02331; MetaNetX MNXR101938.
- dAMP(2-) + H2O -> 2-deoxyadenosine + phosphate in the cytosol. 5-Nucleotidase (dAMP) (EC 3.1.3.5, 3.1.3.89), encoded by ERR2221208.contigs.RAST.CDS.666 or ERR2221208.contigs.RAST.CDS.665. Rhea 29374; KEGG R02088; MetaNetX MNXR102036.
- AMP + H2O -> Adenosine + phosphate in the cytosol. 5-Nucleotidase (AMP) (EC 3.1.3.5), encoded by ERR2221208.contigs.RAST.CDS.666 or ERR2221208.contigs.RAST.CDS.665. Rhea 29378; KEGG R00183; MetaNetX MNXR102037.
- dGMP + H2O -> Deoxyguanosine + phosphate in the cytosol. 5-Nucleotidase (dGMP) (EC 3.1.3.5, 3.1.3.89), encoded by ERR2221208.contigs.RAST.CDS.665 or ERR2221208.contigs.RAST.CDS.666. Rhea 29382; KEGG R01968; MetaNetX MNXR102038.
- H2O + Guanosine 3,5-bis(diphosphate) -> GDP + Diphosphate in the cytosol. guanosine-3,5-bis(diphosphate) 3-diphosphatase (EC 3.1.7.2), encoded by ERR2221208.contigs.RAST.CDS.942. MetaNetX MNXR69771.
- ATP + Reduced thioredoxin -> dATP + H2O + Oxidized thioredoxin in the cytosol. ribonucleoside-triphosphate reductase (ATP) (EC 1.17.4.2), encoded by ERR2221208.contigs.RAST.CDS.2003. KEGG R02014; MetaNetX MNXR104070.
- GTP + Reduced thioredoxin -> dGTP + H2O + Oxidized thioredoxin in the cytosol. ribonucleoside-triphosphate reductase (GTP) (EC 1.17.4.2), encoded by ERR2221208.contigs.RAST.CDS.2003. KEGG R02020; MetaNetX MNXR104073.
- ATP + H+ + sulfate -> 5-adenylyl sulfate(2-) + Diphosphate in the cytosol. Sulfate Adenylyltransferase (EC 2.7.7.4), encoded by ERR2221208.contigs.RAST.CDS.2813 or ERR2221208.contigs.RAST.CDS.2814. KEGG R00529; MetaNetX MNXR104240.
- 5-adenylyl sulfate(2-) + ATP -> ADP + H+ + Phosphoadenosine phosphosulfate in the cytosol. Adenylyl-Sulfate Kinase (EC 2.7.1.25), encoded by ERR2221208.contigs.RAST.CDS.2812. Rhea 24155; KEGG R00509; MetaNetX MNXR95159.
- ATP + Thymidine -> ADP + dTMP + H+ in the cytosol. Thymidine Kinase (ATP:Thymidine) (EC 2.7.1.145, 2.7.1.21), encoded by ERR2221208.contigs.RAST.CDS.1383. KEGG R01567; MetaNetX MNXR104885.
- ATP + UMP -> ADP + UDP in the cytosol. uridylate kinase (UMP) (EC 2.7.4.22), no gene assigned.
- Cytidine + ITP(3-) -> CMP + H+ + IDP(3-) in the cytosol. ITPcytidine 5-phosphotransferase (EC 2.7.4.14), encoded by ERR2221208.contigs.RAST.CDS.1647 or ERR2221208.contigs.RAST.CDS.2325. MetaNetX MNXR73711.
- ATP + IDP(3-) <-> ADP + ITP(3-) in the cytosol. Nucleoside-Diphosphate Kinase (ATP:IDP) (EC 2.7.4.6), encoded by ERR2221208.contigs.RAST.CDS.3848. Rhea 30350; KEGG R00722; MetaNetX MNXR101941.

Genes: ERR2221208.contigs.RAST.CDS.3071, ERR2221208.contigs.RAST.CDS.3668, ERR2221208.contigs.RAST.CDS.998, ERR2221208.contigs.RAST.CDS.2812, ERR2221208.contigs.RAST.CDS.1214, ERR2221208.contigs.RAST.CDS.801, ERR2221208.contigs.RAST.CDS.2810, ERR2221208.contigs.RAST.CDS.2011, ERR2221208.contigs.RAST.CDS.3966, ERR2221208.contigs.RAST.CDS.3181, ERR2221208.contigs.RAST.CDS.1647, ERR2221208.contigs.RAST.CDS.2325, ERR2221208.contigs.RAST.CDS.1993, ERR2221208.contigs.RAST.CDS.1383, ERR2221208.contigs.RAST.CDS.1352, ERR2221208.contigs.RAST.CDS.2163, ERR2221208.contigs.RAST.CDS.1414, ERR2221208.contigs.RAST.CDS.1843, ERR2221208.contigs.RAST.CDS.3483, ERR2221208.contigs.RAST.CDS.393, ERR2221208.contigs.RAST.CDS.3848, ERR2221208.contigs.RAST.CDS.666, ERR2221208.contigs.RAST.CDS.665, ERR2221208.contigs.RAST.CDS.942, ERR2221208.contigs.RAST.CDS.2003, ERR2221208.contigs.RAST.CDS.2813, ERR2221208.contigs.RAST.CDS.2814, ERR2221208.contigs.RAST.CDS.2312